Organism: Aquisphaera giovannonii OJF2, genome GCF_008087625.1 (Planctomycetota); 3 of 4 orthologous groups of one pathway present.

- SerA, Phosphoglycerate dehydrogenase (COG0111; EC 1.1.1.95): OJF2_RS19755 (WP_148595298.1, 335 aa), OJF2_RS23920 (WP_148596030.1, 328 aa), OJF2_RS24310 (WP_148596099.1, 343 aa), OJF2_RS25680 (WP_148596337.1, 327 aa), OJF2_RS27635 (WP_148596685.1, 543 aa)
- SerB, Phosphoserine phosphatase (COG0560; EC 3.1.3.3): OJF2_RS29865 (WP_148597072.1, 245 aa), OJF2_RS36750 (WP_148598288.1, 332 aa)
- GlyA, Glycine/serine hydroxymethyltransferase (COG0112; EC 2.1.2.1): OJF2_RS14315 (WP_148594335.1, 512 aa)
Not found in this genome: SerC (COG1932)

Pathway or system: Serine biosynthesis.
